# Protein translocation > nucleus > nucleocytoplasmic transport > nuclear pore complex (NPC) > linker subcomplex > scaffold nucleoporin (NUP88)

Organism: Davidia involucrata
Source: MapMan bin assignment (PLAZA 5.0)

Genes assigned to this bin (3):
- Dinv17986
- Dinv17987
- Dinv17988

Identifier: 23.5.1.1.3.2
Parent bin: Protein translocation > nucleus > nucleocytoplasmic transport > nuclear pore complex (NPC) > linker subcomplex
